Organism: Daucus carota subsp. Sativus
Source: CarrotCyc enzyme list, placed on PMN pathways by enzyme name (computationally predicted pathway/genome database)

Reaction steps:
1. L-glutamate + ATP => γ-L-glutamyl 5-phosphate + ADP (EC 2.7.2.11)
   enzyme: glutamate 5-kinase, encoded by DCAR_015464, DCAR_011746, DCAR_027589, DCAR_028770
2. γ-L-glutamyl 5-phosphate + NADPH + H+ => L-glutamate 5-semialdehyde + phosphate + NADP+ (EC 1.2.1.41)
   enzyme: glutamate-5-semialdehyde dehydrogenase, encoded by DCAR_015464, DCAR_011746, DCAR_027589, DCAR_028770
3. L-ornithine + 2-oxoglutarate => L-glutamate + L-glutamate 5-semialdehyde (EC 2.6.1.13)
   enzyme: ornithine aminotransferase, encoded by DCAR_007881
4. L-glutamate 5-semialdehyde <=> H+ + H2O + (S)-1-pyrroline-5-carboxylate (spontaneous)
   follows step 2
5. (S)-1-pyrroline-5-carboxylate + NAD(P)H + 2 H+ => L-proline + NAD(P)+ (EC 1.5.1.2)
   enzyme: pyrroline-5-carboxylate reductase, encoded by DCAR_020545

Genes (6): DCAR_015464, DCAR_011746, DCAR_027589, DCAR_028770, DCAR_007881, DCAR_020545

The pathway described above is: L-proline biosynthesis III

Identifier: PWY-3341
Pathway class: L-proline Biosynthesis
Evidence in the reference record: experimental
References: PMID 8022935, 1384052, 9576796, 8103048, 15032841, 12602867, 14742440

Summary (from the reference record of this pathway):
In addition to be a major constituent of proteins, proline also acts as an osmotic protectant in bacteria, plants and animals that are under osmotic stress. In Arabidopsis, proline can account for up to 20% of the free amino acid pool after salt stress[PMID 8022935]. There are two alternative routes in proline biosynthesis in higher plants: the ornithine and the glutamate pathways. It is also known that, as in plants, both ornithine and glutamate are precursors of proline biosynthesis in microorganisms and mammals. The plant glutamate pathway differs from that in bacteria and human. In bacteria and human, the conversion of glutamate to glutamate-5-semialdehyde (GSA) is catalyzed by two enzymes via two consecutive reactions, whereas, in higher plants the conversion is catalyzed by a bi-functional enzyme in a single reaction[PMID 1384052]. Many research activities have been devoted to understand the relative contributions of the two alternative pathways to the increased proline accumulations under stress. Measurement of free proline content and gene expression and enzyme activity levels from salt-stress treated plants[PMID 9576796] showed that in young Arabidopsis plants, both the ornithine and the glutamate pathways contribute to the increase of proline level during osmotic stress, whereas, in adult plants, only the glutamate pathway plays an important role in proline accumulation. The decreased ornithine aminotransferase (OAT) and increased pyrroline-5-carboxylate synthetase (P5CS) transcripts level in salt-stressed month bean plants suggested that the glutamate pathway is the major contributor in proline accumulation upon osmotic stress[PMID 8103048]. The same study also found that the glutamate pathway is upregulated under nitrogen limitation, whereas, the ornithine pathway is prominent under high nitrogen input. Studies of transcripts level of P5CS and OAT and their correlations with the free proline content in Medicago, however, suggested that both the ornithine and the glutamate pathways contribute to the osmotic stress-induced proline accumulation[PMID 15032841]. Abscisic acid (ABA) and salt stress stimulate proline biosynthesis in plants[PMID 12602867]. On the other hand, phospholipase D (PLD) was shown a negative regulator of proline biosynthesis in Arabidopsis thaliana[PMID 14742440]. The first reaction catalyzed by P5CS is the rate-limiting step. P5CS is primarily regulated at the transcriptional level[PMID 9351242].
